Organism: Mus musculus (translated from human by orthology)
Evidence: text mining, prediction, high-throughput screens or automatic expansion of pathway diagrams; not curated as such by hand

Text-mined or predicted regulation:
Transcription factors without a cited paper, each regulates transcription of [this gene product]: Ctcf [ENCODE-proximal, PAZAR, DoRothEA confidence D]; E2f4 [ARACNe-GTEx, PAZAR, DoRothEA confidence D]; Ebf1, Tcf12 [ENCODE-proximal]; Egr1, Ets1, Fos, Foxp1, Hnf4a, Stat1, Tfap2c, Vdr [PAZAR, DoRothEA confidence D]; Esr2, Srf, Zbtb33, Zfx [ReMap, DoRothEA confidence D]

Target: Ndufaf3
Identifier: Q9JKL4
Protein name: NADH dehydrogenase [ubiquinone] 1 alpha subcomplex assembly factor 3